Organism: Salvia bowleyana
Source: MapMan bin assignment (PLAZA 5.0)

Phase (11):
SalBow2G2126, SalBow8G2155, SalBow8G0841, SalBow1G0357, SalBow2G2263, SalBow7G2410, SalBow8G3714, SalBow1G6064, SalBow1G2763, SalBow1G8585, SalBow4G2404

Phase (9):
SalBow2G0960, SalBow4G1208, SalBow4G2075, SalBow5G0090, SalBow5G0448, SalBow5G4377, SalBow8G0372, SalBow8G1349, SalBow8G3903

MapMan bin: Carbohydrate metabolism > oxidative pentose phosphate pathway
Identifier: 3.9
Parent bin: Carbohydrate metabolism
Child terms with annotated genes: Carbohydrate metabolism > oxidative pentose phosphate pathway > oxidative phase (11); Carbohydrate metabolism > oxidative pentose phosphate pathway > non-oxidative phase (9)
